Organism: Burkholderia dolosa. Proteins placed by automatic annotation (unreviewed entries).

Member: phenylacetate--CoA ligase (EC 6.2.1.30). Genes: paaF (I6K02_08740, A0A892HU60), paaF (I6K02_16310, A0A892IGI8)
  2-phenylacetate + ATP + CoA = phenylacetyl-CoA + AMP + diphosphate [RHEA:20956]

Pathway: phenylacetate degradation (aromatic compound metabolism) in Burkholderia dolosa.
